Organism: Erwinia mallotivora. Proteins placed by automatic annotation (unreviewed entries).

Sub-pathway: glutaryl-CoA from L-lysine
Step 6 of 6: dihydrolipoyllysine-residue succinyltransferase (EC 2.3.1.61). Genes: BG55_22180 (A0A014LVB4)
  N(6)-[(R)-dihydrolipoyl]-L-lysyl-[protein] + succinyl-CoA = N(6)-[(R)-S(8)-succinyldihydrolipoyl]-L-lysyl-[protein] + CoA [RHEA:15213]

Pathway: L-lysine degradation via saccharopine pathway (amino-acid degradation) in Erwinia mallotivora.
